(R)-noradrenaline biosynthesis in Aptenodytes forsteri

Class: Catecholamine biosynthesis. Proteins placed by automatic annotation (unreviewed entries).

Sub-pathway: (R)-noradrenaline from dopamine
Step 1 of 1: dopamine beta-monooxygenase (EC 1.14.17.1). Genes: AS27_01658 (A0A087RH33)
  dopamine + 2 L-ascorbate + O2 = (R)-noradrenaline + 2 monodehydro-L-ascorbate radical + H2O [RHEA:19117]
